# Flagellar assembly - Nocardia yamanashiensis
KEGG pathway nya02040
Organism: Nocardia yamanashiensis (Prokaryotes > Bacteria > Actinomycetota > Nocardia)
The steps and any description are KEGG's general ones. This genome's genes are matched to them by orthology.
Class: Cellular Processes > Cell motility

[Genes]
* LTV02_35175: transporter substrate-binding domain-containing protein [K02424]
* LTV02_36255: sigma-70 family RNA polymerase sigma factor [K03086]
* LTV02_04480: RNA polymerase sigma factor [K03086]
